N(7)-methylguanine-tRNA biosynthesis in Spermophilus dauricus

Class: tRNA modification. Proteins placed by automatic annotation (unreviewed entries).

Member: tRNA (guanine(46)-N(7))-methyltransferase (EC 2.1.1.33). Genes: METTL1 (A0A8C9P426)
  guanosine(46) in tRNA + S-adenosyl-L-methionine = N(7)-methylguanosine(46) in tRNA + S-adenosyl-L-homocysteine [RHEA:42708]
Other members. Genes: ENSSDAG00000020558.1 (A0A8C9QKB4)
